Organism: Halobacillus karajensis. Proteins placed by automatic annotation (unreviewed entries).

Sub-pathway: L-homoserine from L-aspartate
Step 1 of 3: aspartate kinase (EC 2.7.2.4). Genes: ask (BN983_00355, A0A024P3F0), yclM (BN983_02559, A0A024P7G4), lysC (BN983_03444, A0A024P7P0)
  L-aspartate + ATP = 4-phospho-L-aspartate + ADP [RHEA:23776]
Step 2 of 3: aspartate-semialdehyde dehydrogenase (EC 1.2.1.11). Genes: asd (BN983_00356, A0A024P262)
  L-aspartate 4-semialdehyde + phosphate + NADP(+) = 4-phospho-L-aspartate + NADPH + H(+) [RHEA:24284]
Step 3 of 3: homoserine dehydrogenase (EC 1.1.1.3). Genes: hom_2 (BN983_01526, A0A059NX69), hom_1 (BN983_01242, A0A059NZ38)
  L-homoserine + NADP(+) = L-aspartate 4-semialdehyde + NADPH + H(+) [RHEA:15761]

Sub-pathway: L-methionine from L-homocysteine (MetE route)
Step 1 of 1: 5-methyltetrahydropteroyltriglutamate--homocysteine S-methyltransferase (EC 2.1.1.14). Genes: metE (BN983_02206, A0A024P4Y7)
  5-methyltetrahydropteroyltri-L-glutamate + L-homocysteine = tetrahydropteroyltri-L-glutamate + L-methionine [RHEA:21196]

Sub-pathway: L-methionine from L-homocysteine (MetH route)
Step 1 of 1: methionine synthase (EC 2.1.1.13). Genes: metH (BN983_03722, A0A024P9I7)
  (6S)-5-methyl-5,6,7,8-tetrahydrofolate + L-homocysteine = (6S)-5,6,7,8-tetrahydrofolate + L-methionine [RHEA:11172]

Sub-pathway: O-acetyl-L-homoserine from L-homoserine
Step 1 of 1: homoserine O-acetyltransferase (EC 2.3.1.31). Genes: metX (BN983_01453, A0A024P409)
  L-homoserine + acetyl-CoA = O-acetyl-L-homoserine + CoA [RHEA:13701]

Pathway: L-methionine biosynthesis via de novo pathway (amino-acid biosynthesis) in Halobacillus karajensis.
